Betaine biosynthesis via choline pathway in Rhizobium subbaraonis

Class: Amine and polyamine biosynthesis. Proteins placed by automatic annotation (unreviewed entries).

Sub-pathway: betaine from betaine aldehyde
Step 1 of 1: betaine-aldehyde dehydrogenase (EC 1.2.1.8). Genes: betB (SAMN05892877_101300, A0A285U1P0)
  betaine aldehyde + NAD(+) + H2O = glycine betaine + NADH + 2 H(+) [RHEA:15305]
Step 1 of 1: betaine-aldehyde dehydrogenase (EC 1.2.1.8); choline dehydrogenase (EC 1.1.99.1). Genes: betA (SAMN05892877_101299, A0A285U482)
  betaine aldehyde + NAD(+) + H2O = glycine betaine + NADH + 2 H(+) [RHEA:15305]
  choline + A = betaine aldehyde + AH2 [RHEA:17433]

Not placed at a step:
Other members. Genes: betI (SAMN05892877_101362, A0A285U0G3), betI (SAMN05892877_101302, A0A285U0H1)
